A KEGG organism pathway
Organism: Selenomonas ruminantium subsp. lactilytica (Prokaryotes > Bacteria > other Bacillota > Selenomonas)
Genes are placed on KEGG's reference pathway by orthology. The organism may not use every step.

Genes
  secY (SELR_07070): putative preprotein translocase SecY subunit [K03076]
  secE (SELR_06700): putative preprotein translocase SecE subunit [K03073]
  secG (SELR_03430): putative protein translocase subunit SecG [K03075]
  secD (SELR_07610): putative preprotein translocase SecD subunit [K03072]
  secF (SELR_07620): putative preprotein translocase SecF subunit [K03074]
  yajC (SELR_07560): putative preprotein translocase YajC subunit [K03210]
  yidC (SELR_28230): putative preprotein translocase YidC subunit [K03217]
  secA (SELR_22200): putative protein translocase subunit SecA [K03070; EC 7.4.2.8]
  ffh (SELR_14920): putative signal recognition particle protein [K03106; EC 3.6.5.4]
  SELR_srp0010: bacterial signal recognition particle RNA [K01983]
  ftsY (SELR_10110): putative signal recognition particle receptor [K03110]
  tatA (SELR_11490): putative Sec-independent protein translocase protein TatA [K03116]
  tatC (SELR_11500): putative Sec-independent protein translocase, TatC [K03118]
  lepB (SELR_16290): putative signal peptidase I [K03100; EC 3.4.21.89]
  lspA (SELR_08910): putative lipoprotein signal peptidase [K03101; EC 3.4.23.36]

This pathway is Protein export - Selenomonas ruminantium subsp. lactilytica.
KEGG pathway sri03060
Class: Genetic Information Processing > Folding, sorting and degradation

The protein export is the active transport of proteins from the cytoplasm to the exterior of the cell, or to the periplasmic compartment in Gram-negative bacteria. The sec dependent pathway is the general protein export system that transports newly synthesized proteins into or across the cell membrane. The translocation channel is formed from a conserved trimeric membrane protein complex, called the Sec61/SecY complex. The twin-arginine translocation (Tat) pathway is another protein transport system that transports folded proteins in bacteria, archaea, and chloroplasts. Many Tat systems comprise three functionally different membrane proteins, TatA, TatB, and TatC, but TatA and TatE seem to have overlapping functions, with TatA having by far the more important role.
